Organism: Amycolatopsis alkalitolerans. Proteins placed by automatic annotation (unreviewed entries).

Member: apolipoprotein N-acyltransferase (EC 2.3.1.269). Genes: lnt (FG385_20920, A0A5C4M180)
  N-terminal S-1,2-diacyl-sn-glyceryl-L-cysteinyl-[lipoprotein] + a glycerophospholipid = N-acyl-S-1,2-diacyl-sn-glyceryl-L-cysteinyl-[lipoprotein] + a 2-acyl-sn-glycero-3-phospholipid + H(+) [RHEA:48228]

Pathway: lipoprotein biosynthesis (N-acyl transfer) (protein modification) in Amycolatopsis alkalitolerans.
